Thiamine diphosphate biosynthesis in Aspergillus avenaceus

Class: Cofactor biosynthesis. Proteins placed by automatic annotation (unreviewed entries).

Sub-pathway: thiamine diphosphate from thiamine
Step 1 of 1: thiamine diphosphokinase (EC 2.7.6.2). Genes: BDV25DRAFT_129756 (A0A5N6TV36)
  thiamine + ATP = thiamine diphosphate + AMP + H(+) [RHEA:11576]

Sub-pathway: thiamine phosphate from 4-amino-2-methyl-5-diphosphomethylpyrimidine and 4-methyl-5-(2-phosphoethyl)-thiazole
Step 1 of 1: thiamine phosphate synthase (EC 2.5.1.3); hydroxyethylthiazole kinase (EC 2.7.1.50). Genes: BDV25DRAFT_171669 (A0A5N6TXU6)
  4-methyl-5-(2-phosphooxyethyl)-thiazole + 4-amino-2-methyl-5-(diphosphooxymethyl)pyrimidine + H(+) = thiamine phosphate + diphosphate [RHEA:22328]
  2-(2-carboxy-4-methylthiazol-5-yl)ethyl phosphate + 4-amino-2-methyl-5-(diphosphooxymethyl)pyrimidine + 2 H(+) = thiamine phosphate + CO2 + diphosphate [RHEA:47848]
  2-[(2R,5Z)-2-carboxy-4-methylthiazol-5(2H)-ylidene]ethyl phosphate + 4-amino-2-methyl-5-(diphosphooxymethyl)pyrimidine + 2 H(+) = thiamine phosphate + CO2 + diphosphate [RHEA:47844]
  5-(2-hydroxyethyl)-4-methylthiazole + ATP = 4-methyl-5-(2-phosphooxyethyl)-thiazole + ADP + H(+) [RHEA:24212]

Not placed at a step:
Member. Genes: BDV25DRAFT_148087 (A0A5N6U6H4)
  N(6)-(pyridoxal phosphate)-L-lysyl-[4-amino-5-hydroxymethyl-2-methylpyrimidine phosphate synthase] + L-histidyl-[4-amino-5-hydroxymethyl-2-methylpyrimidine phosphate synthase] + 2 Fe(3+) + 4 H2O = L-lysyl-[4-amino-5-hydroxymethyl-2-methylpyrimidine phosphate synthase] + (2S)-2-amino-5-hydroxy-4-oxopentanoyl-[4-amino-5-hydroxymethyl-2-methylpyrimidine phosphate synthase] + 4-amino-2-methyl-5-(phosphooxymethyl)pyrimidine + 3-oxopropanoate + 2 Fe(2+) + 2 H(+) [RHEA:65756]
